Pathway: Novobiocin biosynthesis - Methanohalophilus portucalensis
KEGG pathway mpot00401
Organism: Methanohalophilus portucalensis (Prokaryotes > Archaea > Methanobacteriota > Methanohalophilus)
Projected from a reference pathway through KEGG orthologs, so not all of it need apply to this organism.
Class: Metabolism > Biosynthesis of other secondary metabolites

Reactions:
  L-Tyrosine <=> 3-(4-Hydroxyphenyl)pyruvate. L-Tyrosine + 2-Oxoglutarate <=> 3-(4-Hydroxyphenyl)pyruvate + L-Glutamate (R00734, EC 2.6.1.1, 2.6.1.9). Catalysed by aspartate aminotransferase: BKM01_00400, BKM01_04085; histidinol-phosphate aminotransferase: BKM01_07210.
  Prephenate => 3-(4-Hydroxyphenyl)pyruvate. Prephenate + NAD+ <=> 3-(4-Hydroxyphenyl)pyruvate + CO2 + NADH + H+ (R01728, EC 1.3.1.12). Catalysed by prephenate dehydrogenase: BKM01_06025.
